One subsystem of Kluyveromyces_marxianus (Yeast-Species-GEMs, models), a genome-scale metabolic model of Kluyveromyces marxianus: 598 reactions and 282 genes (part 2 of 4).

167. glycine-cleavage complex (lipoamide), EC 1.2.4.2, 1.4.4.2, 1.8.1.4, 2.1.2.10, 2.3.1.61
   dihydrolipoamide + NAD → H+ + lipoamide + NADH  (mitochondrion)
   Genes: (GCV3 [W0TCR3_KLUMD] and GCV1 [W0TBW1_KLUMD] and LPD1 [W0TFW6_KLUMD] and GCV2 [W0TD64_KLUMD]) or (KGD2 [W0TBX1_KLUMD] and LPD1 [W0TFW6_KLUMD] and KGD1 [W0TDY2_KLUMD])

168. glycine-cleavage complex (lipoamide), EC 1.4.4.2, 1.8.1.4, 2.1.2.10
   H+ + L-glycine + lipoamide → CO2 + S(8)-aminomethyldihydrolipoamide  (mitochondrion)
   Genes: GCV3 [W0TCR3_KLUMD] and GCV1 [W0TBW1_KLUMD] and LPD1 [W0TFW6_KLUMD] and GCV2 [W0TD64_KLUMD]

169. glycine-cleavage system (lipoamide), EC 1.4.4.2, 1.8.1.4, 2.1.2.10
   S(8)-aminomethyldihydrolipoamide + THF → 5,10-methylenetetrahydrofolate + ammonium + dihydrolipoamide  (mitochondrion)
   Genes: GCV3 [W0TCR3_KLUMD] and GCV1 [W0TBW1_KLUMD] and LPD1 [W0TFW6_KLUMD] and GCV2 [W0TD64_KLUMD]

170. 3-methyl-2-oxobutanoate hydroxymethyltransferase, EC 2.1.2.11
   3-methyl-2-oxobutanoate + 5,10-methylenetetrahydrofolate + H2O → 2-dehydropantoate + THF  (mitochondrion)
   Genes: ECM31 [W0T6K8_KLUMD]

171. glycine cleavage system, EC 1.4.4.2, 1.8.1.4, 2.1.2.10
   L-glycine + NAD + THF → 5,10-methylenetetrahydrofolate + ammonium + CO2 + NADH  (mitochondrion)
   Genes: GCV3 [W0TCR3_KLUMD] and GCV1 [W0TBW1_KLUMD] and LPD1 [W0TFW6_KLUMD] and GCV2 [W0TD64_KLUMD]

172. glycine hydroxymethyltransferase, EC 2.1.2.1
   L-serine + THF ⇌ 5,10-methylenetetrahydrofolate + H2O + L-glycine  (mitochondrion)
   Genes: SHM1 [W0TF11_KLUMD]

173. 5-aminolevulinate synthase, EC 2.3.1.37
   H+ + L-glycine + succinyl-CoA → 5-aminolevulinate + CO2 + CoA  (mitochondrion)
   Genes: HEM1 [W0T8W7_KLUMD]

174. glycine-cleavage complex (lipoylprotein), EC 1.4.4.2, 1.8.1.4, 2.1.2.10
   H+ + L-glycine + lipoylprotein → CO2 + S(8)-aminomethyldihydrolipoylprotein  (mitochondrion)
   Genes: GCV3 [W0TCR3_KLUMD] and GCV1 [W0TBW1_KLUMD] and LPD1 [W0TFW6_KLUMD] and GCV2 [W0TD64_KLUMD]

175. glycine-cleavage complex (lipoylprotein), EC 1.4.4.2, 1.8.1.4, 2.1.2.10
   S(8)-aminomethyldihydrolipoylprotein + THF → 5,10-methylenetetrahydrofolate + ammonium + dihydrolipoylprotein  (mitochondrion)
   Genes: GCV3 [W0TCR3_KLUMD] and GCV1 [W0TBW1_KLUMD] and LPD1 [W0TFW6_KLUMD] and GCV2 [W0TD64_KLUMD]

176. glycine-cleavage complex (lipoylprotein), EC 1.4.4.2, 1.8.1.4, 2.1.2.10
   dihydrolipoylprotein + NAD → H+ + lipoylprotein + NADH  (mitochondrion)
   Genes: GCV3 [W0TCR3_KLUMD] and GCV1 [W0TBW1_KLUMD] and LPD1 [W0TFW6_KLUMD] and GCV2 [W0TD64_KLUMD]

177. succinate-CoA ligase (ADP-forming), EC 6.2.1.5
   ADP + phosphate + succinyl-CoA → ATP + CoA + succinate  (mitochondrion)
   Genes: LSC2 [W0T4J0_KLUMD] and LSC1 [W0T883_KLUMD]

178. succinate dehydrogenase (ubiquinone-6), EC 1.3.5.1
   succinate + ubiquinone-6 ⇌ fumarate + ubiquinol-6  (mitochondrion)
   Genes: (SDH4 [W0TGF8_KLUMD] and YJL045W and SDH3 [W0TBF6_KLUMD] and SDH2 [W0TKL8_KLUMD]) or (SDH4 [W0TGF8_KLUMD] and SDH3 [W0TBF6_KLUMD] and SDH1 [W0TA03_KLUMD] and SDH2 [W0TKL8_KLUMD]) or (SHH4 [YLR164W] and YJL045W and SDH3 [W0TBF6_KLUMD] and SDH2 [W0TKL8_KLUMD])

179. fumarase, EC 4.2.1.2
   fumarate + H2O ⇌ (S)-malate  (mitochondrion)
   Genes: FUM1 [W0TJM6_KLUMD]

180. malate dehydrogenase, EC 1.1.1.37
   (S)-malate + NAD ⇌ H+ + NADH + oxaloacetate  (mitochondrion)
   Genes: MDH1 [W0TEG9_KLUMD]

181. 2-methylcitrate synthase, EC 2.3.3.1
   H2O + oxaloacetate + propionyl-CoA → 2-methylcitrate + CoA + H+  (mitochondrion)
   Genes: CIT3 [W0TFA8_KLUMD]

182. valine transaminase, mitochondiral, EC 2.6.1.42
   2-oxoglutarate + L-valine ⇌ 3-methyl-2-oxobutanoate + L-glutamate  (mitochondrion)
   Genes: BAT1 [W0T5N8_KLUMD]

183. ornithine transacetylase, EC 2.3.1.1, 2.3.1.35
   L-glutamate + N(2)-acetyl-L-ornithine → N-acetyl-L-glutamate + ornithine  (mitochondrion)
   Genes: ARG7 [W0TCW7_KLUMD]

184. isocitrate dehydrogenase, EC 1.1.1.42
   isocitrate + NADP(+) → 2-oxoglutarate + CO2 + NADPH  (mitochondrion)
   Genes: IDP1 [W0TEG4_KLUMD]

185. aldehyde dehydrogenase (indole-3-acetaldehyde, NADP), EC 1.2.1.5
   H2O + indol-3-ylacetaldehyde + NADP(+) → 2 H+ + indole-3-acetate + NADPH  (mitochondrion)
   Genes: ALD5 [W0TCX8_KLUMD] or ALD4 [YOR374W]

186. 3-isopropylmalate dehydratase, EC 4.2.1.33
   (2R,3S)-3-isopropylmalate ⇌ 2-isopropylmaleic acid + H2O  (cytoplasm)
   Genes: LEU1 [W0TCR6_KLUMD]

187. 3-isopropylmalate dehydrogenase, EC 1.1.1.85
   (2R,3S)-3-isopropylmalate + NAD → (2S)-2-isopropyl-3-oxosuccinate + H+ + NADH  (cytoplasm)
   Genes: LEU2 [W0T818_KLUMD]

188. 2-oxo-4-methyl-3-carboxypentanoate decarboxylation, EC 2.6.1.42
   (2S)-2-isopropyl-3-oxosuccinate + H+ → 4-methyl-2-oxopentanoate + CO2  (cytoplasm)
   Genes: BAT2 [YJR148W]

189. 4-hydroxy-L-threonine synthase, EC 4.2.3.1
   4-(phosphonooxy)-L-threonine + H2O → 4-hydroxy-L-threonine + phosphate  (cytoplasm)
   Genes: THR4 [W0TAG0_KLUMD]

190. acetyl-CoA C-acyltransferase (palmitoyl-CoA), EC 2.3.1.16
   3-oxooctadecanoyl-CoA + CoA → acetyl-CoA + palmitoyl-CoA  (peroxisome)
   Genes: POT1 [W0T6J0_KLUMD]

191. citrate synthase, peroxisomal, EC 2.3.3.16
   acetyl-CoA + H2O + oxaloacetate → citrate + CoA + H+  (peroxisome)
   Genes: CIT2 [YCR005C]

192. malate synthase, EC 2.3.3.9
   acetyl-CoA + glyoxylate + H2O → (S)-malate + CoA + H+  (peroxisome)
   Genes: MLS1 [W0THE4_KLUMD]

193. malate dehydrogenase, peroxisomal, EC 1.1.1.37
   (S)-malate + NAD ⇌ H+ + NADH + oxaloacetate  (peroxisome)
   Genes: MDH3 [W0TD84_KLUMD]

194. aspartate transaminase, EC 2.6.1.1
   2-oxoglutarate + L-aspartate ⇌ L-glutamate + oxaloacetate  (peroxisome)
   Genes: AAT2 [W0T8Z5_KLUMD]

195. tyrosine transaminase, EC 2.6.1.1
   3-(4-hydroxyphenyl)pyruvate + L-glutamate → 2-oxoglutarate + L-tyrosine  (peroxisome)
   Genes: AAT2 [W0T8Z5_KLUMD]

196. L-erythro-4-hydroxyglutamate:2-oxoglutarate aminotransferase, EC 2.6.1.1
   2-oxoglutarate + erythro-4-hydroxy-L-glutamic acid → 4-hydroxy-2-oxoglutarate + L-glutamate  (peroxisome)
   Genes: AAT2 [W0T8Z5_KLUMD]

197. acyl-CoA oxidase (hexadecanoyl-CoA), EC 1.3.3.6
   oxygen + palmitoyl-CoA → hexadec-2-enoyl-CoA + hydrogen peroxide  (peroxisome)
   Genes: POX1 [W0T7C7_KLUMD]

198. peroxisomal acyl-CoA thioesterase, EC 3.1.2.2
   H2O + palmitoyl-CoA → CoA + H+ + palmitate  (peroxisome)
   Genes: TES1 [W0TCM8_KLUMD]

199. acetyl-CoA C-acyltransferase (tetracosanoyl-CoA), EC 2.3.1.16
   3-oxohexacosanoyl-CoA + CoA → acetyl-CoA + tetracosanoyl-CoA  (peroxisome)
   Genes: POT1 [W0T6J0_KLUMD]

200. acyl-CoA oxidase (tetracosanoyl-CoA), EC 1.3.3.6
   oxygen + tetracosanoyl-CoA → hydrogen peroxide + trans-tetracos-2-enoyl-CoA  (peroxisome)
   Genes: POX1 [W0T7C7_KLUMD]

201. acetyl-CoA C-acyltransferase (myristoyl-CoA), EC 2.3.1.16
   3-oxopalmitoyl-CoA + CoA → acetyl-CoA + myristoyl-CoA  (peroxisome)
   Genes: POT1 [W0T6J0_KLUMD]

202. acyl-CoA oxidase (tetradecanoyl-CoA), EC 1.3.3.6
   myristoyl-CoA + oxygen → hydrogen peroxide + trans-tetradec-2-enoyl-CoA  (peroxisome)
   Genes: POX1 [W0T7C7_KLUMD]

203. peroxisomal acyl-CoA thioesterase, EC 3.1.2.2
   H2O + myristoyl-CoA → CoA + H+ + myristate  (peroxisome)
   Genes: TES1 [W0TCM8_KLUMD]

204. acetyl-CoA C-acyltransferase (lauroyl-CoA), EC 2.3.1.16
   3-oxotetradecanoyl-CoA + CoA → acetyl-CoA + lauroyl-CoA  (peroxisome)
   Genes: POT1 [W0T6J0_KLUMD]

205. acyl-CoA oxidase (dodecanoyl-CoA), EC 1.3.3.6
   lauroyl-CoA + oxygen → hydrogen peroxide + trans-dodec-2-enoyl-CoA  (peroxisome)
   Genes: POX1 [W0T7C7_KLUMD]

206. peroxisomal acyl-CoA thioesterase, EC 3.1.2.2
   H2O + lauroyl-CoA → CoA + H+ + laurate  (peroxisome)
   Genes: TES1 [W0TCM8_KLUMD]

207. acetyl-CoA C-acyltransferase (octanoyl-CoA), EC 2.3.1.16
   3-oxodecanoyl-CoA + CoA → acetyl-CoA + octanoyl-CoA  (peroxisome)
   Genes: POT1 [W0T6J0_KLUMD]

208. peroxisomal acyl-CoA thioesterase, EC 3.1.2.2
   H2O + octanoyl-CoA → CoA + H+ + octanoate  (peroxisome)
   Genes: TES1 [W0TCM8_KLUMD]

209. acyl-CoA oxidase (octanoyl-CoA), EC 1.3.3.6
   octanoyl-CoA + oxygen → hydrogen peroxide + trans-oct-2-enoyl-CoA  (peroxisome)
   Genes: POX1 [W0T7C7_KLUMD]

210. acetyl-CoA C-acyltransferase (decanoyl-CoA), EC 2.3.1.16
   3-oxolauroyl-CoA + CoA → acetyl-CoA + decanoyl-CoA  (peroxisome)
   Genes: POT1 [W0T6J0_KLUMD]

211. acyl-CoA oxidase (decanoyl-CoA), EC 1.3.3.6
   decanoyl-CoA + oxygen → hydrogen peroxide + trans-dec-2-enoyl-CoA  (peroxisome)
   Genes: POX1 [W0T7C7_KLUMD]

212. peroxisomal acyl-CoA thioesterase, EC 3.1.2.2
   decanoyl-CoA + H2O → CoA + decanoate + H+  (peroxisome)
   Genes: TES1 [W0TCM8_KLUMD]

213. acetyl-CoA synthetase nuclear, EC 6.2.1.1
   acetate + ATP + CoA → acetyl-CoA + AMP + diphosphate  (nucleus)
   Genes: ACS2 [YLR153C]

214. acyl-CoA oxidase (hexacosanoyl-CoA), EC 1.3.3.6
   hexacosanoyl-CoA + oxygen → hydrogen peroxide + trans-hexacos-2-enoyl-CoA  (peroxisome)
   Genes: POX1 [W0T7C7_KLUMD]

215. adenosine monophosphate deaminase, EC 3.5.4.6
   AMP + H+ + H2O → ammonium + IMP  (cytoplasm)
   Genes: AMD1 [W0TE06_KLUMD]

216. adenylate kinase, EC 2.7.4.3
   AMP + ATP → 2 ADP  (cytoplasm)
   Genes: FAP7 [W0TDU0_KLUMD] or ADK1 [W0T6D1_KLUMD]

217. mitochondrial alcohol dehydrogenase, EC 1.1.1.1
   acetaldehyde + H+ + NADH → ethanol + NAD  (mitochondrion)
   Genes: ADH3 [W0TG45_KLUMD]

218. aldehyde dehydrogenase (2-methylbutanol, NAD), EC 1.1.1.1
   2-methylbutanal + H+ + NADH → 2-methylbutanol + NAD  (mitochondrion)
   Genes: ADH3 [W0TG45_KLUMD]

219. aldehyde dehydrogenase (2-phenylethanol, NAD), EC 1.1.1.-, 1.1.1.1, 1.1.1.284
   H+ + NADH + phenylacetaldehyde → 2-phenylethanol + NAD  (cytoplasm)
   Genes: ADH5 [YBR145W] or SFA1 [W0TFU0_KLUMD] or ADH1 [YOL086C]

220. aldehyde dehydrogenase (2-phenylethanol, NAD), EC 1.1.1.1
   H+ + NADH + phenylacetaldehyde → 2-phenylethanol + NAD  (mitochondrion)
   Genes: ADH3 [W0TG45_KLUMD]

221. aldehyde dehydrogenase (2-phenylethanol, NADP), EC 1.1.1.2
   H+ + NADPH + phenylacetaldehyde → 2-phenylethanol + NADP(+)  (cytoplasm)
   Genes: ADH7 [W0TGY9_KLUMD] or ADH6 [YMR318C]

222. aldehyde dehydrogenase (3-aminopropanal, NAD), EC 1.2.1.3
   3-aminopropanal + H2O + NAD → beta-alanine + 2 H+ + NADH  (cytoplasm)
   Genes: HFD1 [W0T710_KLUMD] or ALD3 [YMR169C] or ALD2 [W0T8I5_KLUMD]

223. aldehyde dehydrogenase (acetylaldehyde, NAD), EC 1.2.1.5
   acetaldehyde + H2O + NAD → acetate + 2 H+ + NADH  (mitochondrion)
   Genes: ALD4 [YOR374W]

224. aldehyde dehydrogenase (indole-3-acetaldehyde, NAD), EC 1.2.1.5
   H2O + indol-3-ylacetaldehyde + NAD → 2 H+ + indole-3-acetate + NADH  (mitochondrion)
   Genes: ALD4 [YOR374W]

225. aldehyde dehydrogenase (isoamyl alcohol, NAD), EC 1.1.1.1
   3-methylbutanal + H+ + NADH → isoamylol + NAD  (mitochondrion)
   Genes: ADH3 [W0TG45_KLUMD]

226. aldehyde dehydrogenase (isobutyl alcohol, NAD), EC 1.1.1.1
   H+ + isobutyraldehyde + NADH → isobutanol + NAD  (mitochondrion)
   Genes: ADH3 [W0TG45_KLUMD]

227. aldehyde dehydrogenase (phenylacetaldehyde, NAD), EC 1.2.1.3
   H2O + NAD + phenylacetaldehyde → 2 H+ + NADH + phenylacetic acid  (cytoplasm)
   Genes: ALD3 [YMR169C] or ALD2 [W0T8I5_KLUMD]

228. aldehyde dehydrogenase (tryptophol, NAD), EC 1.1.1.1
   H+ + indol-3-ylacetaldehyde + NADH → NAD + tryptophol  (mitochondrion)
   Genes: ADH3 [W0TG45_KLUMD]

229. Aminobutyraldehyde dehydrogenase, EC 1.2.1.5
   4-aminobutanal + H2O + NAD → gamma-aminobutyrate + 2 H+ + NADH  (mitochondrion)
   Genes: ALD4 [YOR374W]

230. C-5 sterol desaturase, EC 1.14.19.20
   episterol + H+ + NADPH + oxygen → ergosta-5,7,24(28)-trien-3beta-ol + 2 H2O + NADP(+)  (cytoplasm)
   Genes: ERG3 [W0T7I0_KLUMD]

231. catalase, EC 1.11.1.6
   2 hydrogen peroxide → 2 H2O + oxygen  (cytoplasm)
   Genes: CTT1 [W0TDD2_KLUMD]

232. catalase, EC 1.11.1.6
   2 hydrogen peroxide → 2 H2O + oxygen  (peroxisome)
   Genes: CTA1 [W0TF45_KLUMD]

233. cis-prenyltransferase step 01, EC 2.5.1.87
   farnesyl diphosphate + isopentenyl diphosphate → diphosphate + geranylgeranyl diphosphate  (lipid particle)
   Genes: RER2 [W0TF31_KLUMD] or SRT1 [W0T6Z6_KLUMD]

234. cis-prenyltransferase step 02, EC 2.5.1.87
   geranylgeranyl diphosphate + isopentenyl diphosphate → diphosphate + pentaprenyl diphosphate  (lipid particle)
   Genes: RER2 [W0TF31_KLUMD] or SRT1 [W0T6Z6_KLUMD]

235. cis-prenyltransferase step 03, EC 2.5.1.87
   isopentenyl diphosphate + pentaprenyl diphosphate → diphosphate + hexaprenyl diphosphate  (lipid particle)
   Genes: RER2 [W0TF31_KLUMD] or SRT1 [W0T6Z6_KLUMD]

236. cis-prenyltransferase step 04, EC 2.5.1.87
   hexaprenyl diphosphate + isopentenyl diphosphate → diphosphate + heptaprenyl diphosphate  (lipid particle)
   Genes: RER2 [W0TF31_KLUMD] or SRT1 [W0T6Z6_KLUMD]

237. cis-prenyltransferase step 05, EC 2.5.1.87
   heptaprenyl diphosphate + isopentenyl diphosphate → diphosphate + octaprenyl diphosphate  (lipid particle)
   Genes: RER2 [W0TF31_KLUMD] or SRT1 [W0T6Z6_KLUMD]

238. cis-prenyltransferase step 06, EC 2.5.1.87
   isopentenyl diphosphate + octaprenyl diphosphate → diphosphate + nonaprenyl diphosphate  (lipid particle)
   Genes: RER2 [W0TF31_KLUMD] or SRT1 [W0T6Z6_KLUMD]

239. cis-prenyltransferase step 07, EC 2.5.1.87
   isopentenyl diphosphate + nonaprenyl diphosphate → decaprenyl diphosphate + diphosphate  (lipid particle)
   Genes: RER2 [W0TF31_KLUMD] or SRT1 [W0T6Z6_KLUMD]

240. cis-prenyltransferase step 08, EC 2.5.1.87
   decaprenyl diphosphate + isopentenyl diphosphate → diphosphate + undecaprenyl diphosphate  (lipid particle)
   Genes: RER2 [W0TF31_KLUMD] or SRT1 [W0T6Z6_KLUMD]

241. cis-prenyltransferase step 09, EC 2.5.1.87
   isopentenyl diphosphate + undecaprenyl diphosphate → diphosphate + dodecaprenyl diphosphate  (lipid particle)
   Genes: RER2 [W0TF31_KLUMD] or SRT1 [W0T6Z6_KLUMD]

242. cis-prenyltransferase step 10, EC 2.5.1.87
   dodecaprenyl diphosphate + isopentenyl diphosphate → diphosphate + tridecaprenyl diphosphate  (lipid particle)
   Genes: RER2 [W0TF31_KLUMD] or SRT1 [W0T6Z6_KLUMD]

243. cis-prenyltransferase step 11, EC 2.5.1.87
   isopentenyl diphosphate + tridecaprenyl diphosphate → diphosphate + tetradecaprenyl diphosphate  (lipid particle)
   Genes: RER2 [W0TF31_KLUMD] or SRT1 [W0T6Z6_KLUMD]

244. cis-prenyltransferase step 12, EC 2.5.1.87
   isopentenyl diphosphate + tetradecaprenyl diphosphate → diphosphate + pentadecaprenyl diphosphate  (lipid particle)
   Genes: RER2 [W0TF31_KLUMD] or SRT1 [W0T6Z6_KLUMD]

245. cis-prenyltransferase step 13, EC 2.5.1.87
   isopentenyl diphosphate + pentadecaprenyl diphosphate → diphosphate + hexadecaprenyl diphosphate  (lipid particle)
   Genes: RER2 [W0TF31_KLUMD] or SRT1 [W0T6Z6_KLUMD]

246. cis-prenyltransferase step 14, EC 2.5.1.87
   hexadecaprenyl diphosphate + isopentenyl diphosphate ⇌ diphosphate + heptadecaprenyl diphosphate  (lipid particle)
   Genes: RER2 [W0TF31_KLUMD] or SRT1 [W0T6Z6_KLUMD]

247. cis-prenyltransferase step 15, EC 2.5.1.87
   heptadecaprenyl diphosphate + isopentenyl diphosphate ⇌ diphosphate + octadecaprenyl diphosphate  (lipid particle)
   Genes: RER2 [W0TF31_KLUMD] or SRT1 [W0T6Z6_KLUMD]

248. cis-prenyltransferase step 16, EC 2.5.1.87
   isopentenyl diphosphate + octadecaprenyl diphosphate → diphosphate + nonadecaprenyl diphosphate  (lipid particle)
   Genes: RER2 [W0TF31_KLUMD] or SRT1 [W0T6Z6_KLUMD]

249. cis-prenyltransferase step 17, EC 2.5.1.87
   isopentenyl diphosphate + nonadecaprenyl diphosphate → diphosphate + icosaprenyl diphosphate  (lipid particle)
   Genes: RER2 [W0TF31_KLUMD] or SRT1 [W0T6Z6_KLUMD]

250. cis-prenyltransferase step 18, EC 2.5.1.87
   icosaprenyl diphosphate + isopentenyl diphosphate → diphosphate + henicosaprenyl diphosphate  (lipid particle)
   Genes: RER2 [W0TF31_KLUMD] or SRT1 [W0T6Z6_KLUMD]

251. cis-prenyltransferase step 19, EC 2.5.1.87
   henicosaprenyl diphosphate + isopentenyl diphosphate → diphosphate + docosaprenyl diphosphate  (lipid particle)
   Genes: RER2 [W0TF31_KLUMD] or SRT1 [W0T6Z6_KLUMD]

252. citrate to cis-aconitate(3-), cytoplasmic, EC 4.2.1.3
   citrate ⇌ cis-aconitate + H2O  (cytoplasm)
   Genes: ACO1 [YLR304C]

253. cis-aconitate(3-) to isocitrate, EC 4.2.1.3
   cis-aconitate + H2O ⇌ isocitrate  (cytoplasm)
   Genes: ACO1 [YLR304C]

254. isocitrate lyase, EC 4.1.3.1, 4.1.3.30
   isocitrate → glyoxylate + succinate  (cytoplasm)
   Genes: ICL1 [W0TEG0_KLUMD]

255. cysteine synthase, EC 2.5.1.47, 2.5.1.49
   hydrogen sulfide + O-acetyl-L-serine → acetate + H+ + L-cysteine  (cytoplasm)
   Genes: MET17 [W0T8A1_KLUMD]

256. cystathionine gamma-synthase, EC 2.5.1.48
   L-cysteine + O-acetyl-L-homoserine → acetate + H+ + L-cystathionine  (cytoplasm)
   Genes: STR2 [YJR130C]

257. cystathionine b-lyase, EC 4.4.1.8
   H2O + L-cystathionine → ammonium + L-homocysteine + pyruvate  (cytoplasm)
   Genes: STR3 [W0T870_KLUMD]

258. 5-methyltetrahydropteroyltriglutamate-homocysteine S-methyltransferase, EC 2.1.1.14
   5-methyltetrahydropteroyltri-L-glutamic acid + L-homocysteine → L-methionine + tetrahydropteroyltri-L-glutamic acid  (cytoplasm)
   Genes: MET6 [W0TKF9_KLUMD]

259. methionine adenosyltransferase, EC 2.5.1.6
   ATP + H2O + L-methionine → diphosphate + phosphate + S-adenosyl-L-methionine  (cytoplasm)
   Genes: SAM2 [W0T4F1_KLUMD] or SAM1 [YLR180W]

260. homocysteine S-methyltransferase, EC 2.1.1.10
   L-homocysteine + S-adenosyl-L-methionine → H+ + L-methionine + S-adenosyl-L-homocysteine  (cytoplasm)
   Genes: MHT1 [YLL062C] or SAM4 [W0THT3_KLUMD]

261. S-adenosyl-methionine delta-24-sterol-c-methyltransferase, EC 2.1.1.41
   S-adenosyl-L-methionine + zymosterol → fecosterol + H+ + S-adenosyl-L-homocysteine  (cytoplasm)
   Genes: ERG6 [W0TAZ1_KLUMD]

262. uroporphyrinogen methyltransferase, EC 2.1.1.107
   2 S-adenosyl-L-methionine + uroporphyrinogen III → H+ + precorrin-2 + 2 S-adenosyl-L-homocysteine  (cytoplasm)
   Genes: MET1 [W0T805_KLUMD]

263. sirohydrochlorin dehydrogenase, EC 1.3.1.76, 4.99.1.4
   NAD + precorrin-2 → H+ + NADH + sirohydrochlorin  (cytoplasm)
   Genes: MET8 [W0T3A2_KLUMD]

264. sirohydrochlorin ferrochetalase, EC 1.3.1.76, 4.99.1.4
   iron(2+) + sirohydrochlorin → 3 H+ + siroheme  (cytoplasm)
   Genes: MET8 [W0T3A2_KLUMD]

265. methionine synthase, EC 2.1.1.14
   5-methyltetrahydrofolate + L-homocysteine → H+ + L-methionine + THF  (cytoplasm)
   Genes: MET6 [W0TKF9_KLUMD]

266. FMN adenylyltransferase, EC 2.7.7.2
   ATP + FMN + H+ → diphosphate + FAD  (cytoplasm)
   Genes: FAD1 [W0TF41_KLUMD]

267. formaldehyde dehydrogenase, EC 1.1.1.-, 1.1.1.1, 1.1.1.284
   formaldehyde + glutathione + NAD → H+ + NADH + S-formylglutathione  (cytoplasm)
   Genes: SFA1 [W0TFU0_KLUMD]

268. glucan 1,4-alpha-glucosidase, EC 2.4.1.25, 3.2.1.33
   glycogen + H2O → D-glucose  (cytoplasm)
   Genes: GDB1 [W0TCG5_KLUMD]

269. hexokinase (D-glucose:ATP), EC 2.7.1.1, 2.7.1.2
   ATP + D-glucose → ADP + D-glucose 6-phosphate + H+  (cytoplasm)
   Genes: GLK1 [YCL040W] or HXK1 [YFR053C] or HXK2 [W0TF55_KLUMD]

270. phosphoglucomutase, EC 5.4.2.2
   D-glucose 6-phosphate ⇌ D-glucose 1-phosphate  (cytoplasm)
   Genes: PGM2 [YMR105C] or PGM1 [W0TBD3_KLUMD]

271. glutamate-5-semialdehyde dehydrogenase, EC 1.2.1.41
   H+ + L-gamma-glutamyl phosphate + NADPH → L-glutamic 5-semialdehyde + NADP(+) + phosphate  (cytoplasm)
   Genes: PRO2 [W0TD69_KLUMD]

272. glycogen phosphorylase, EC 2.4.1.1
   glycogen + phosphate → D-glucose 1-phosphate  (cytoplasm)
   Genes: GPH1 [W0T9E2_KLUMD]

273. GTP cyclohydrolase II, EC 3.5.4.25
   GTP + 3 H2O → 2,5-diamino-4-hydroxy-6-(5-phosphoribosylamino)pyrimidine + diphosphate + formate + 2 H+  (cytoplasm)
   Genes: RIB1 [W0TEX6_KLUMD]

274. hexokinase (D-fructose:ATP), EC 2.7.1.1
   ATP + D-fructose → ADP + D-fructose 6-phosphate + H+  (cytoplasm)
   Genes: HXK1 [YFR053C] or HXK2 [W0TF55_KLUMD]

275. hexokinase (D-mannose:ATP), EC 2.7.1.1
   ATP + D-mannose → ADP + D-mannose 6-phosphate + H+  (cytoplasm)
   Genes: HXK1 [YFR053C] or HXK2 [W0TF55_KLUMD]

276. phosphomannomutase, EC 5.4.2.8
   D-mannose 1-phosphate ⇌ D-mannose 6-phosphate  (cytoplasm)
   Genes: SEC53 [W0TE22_KLUMD]

277. isocitrate dehydrogenase (NADP+), peroxisomal, EC 1.1.1.42
   isocitrate + NADP(+) → 2-oxoglutarate + CO2 + NADPH  (peroxisome)
   Genes: IDP3 [YNL009W]

278. itaconate-CoA ligase (ADP-forming), EC 6.2.1.5
   ATP + CoA + itaconate ⇌ ADP + itaconyl-CoA + phosphate  (mitochondrion)
   Genes: LSC2 [W0T4J0_KLUMD] and LSC1 [W0T883_KLUMD]

279. L-allo-threonine aldolase, EC 4.1.2.48
   L-allothreonine → acetaldehyde + L-glycine  (cytoplasm)
   Genes: GLY1 [W0T828_KLUMD]

280. L-hydroxyproline reductase (NADP), EC 1.5.1.2
   1-pyrroline-3-hydroxy-5-carboxylic acid + 2 H+ + NADPH → L-proline + NADP(+)  (cytoplasm)
   Genes: PRO3 [W0TED6_KLUMD]

281. L-serine deaminase, EC 4.3.1.17, 4.3.1.19
   L-serine → ammonium + pyruvate  (cytoplasm)
   Genes: CHA1 [W0T6Q1_KLUMD]

282. L-threonine deaminase, EC 4.3.1.19
   L-threonine → 2-oxobutanoate + ammonium  (mitochondrion)
   Genes: ILV1 [W0TDS0_KLUMD]

283. 2-aceto-2-hydroxybutanoate synthase, EC 2.2.1.6
   2-oxobutanoate + H+ + pyruvate → (S)-2-acetyl-2-hydroxybutanoate + CO2  (mitochondrion)
   Genes: (ILV6 [W0T8S2_KLUMD] and ILV2 [W0T7M0_KLUMD]) or ILV2 [W0T7M0_KLUMD]

284. ketol-acid reductoisomerase (2-aceto-2-hydroxybutanoate), EC 1.1.1.86
   (S)-2-acetyl-2-hydroxybutanoate + H+ + NADPH → (2R,3R)-2,3-dihydroxy-3-methylpentanoate + NADP(+)  (mitochondrion)
   Genes: ILV5 [W0TAV6_KLUMD]

285. dihydroxy-acid dehydratase (2,3-dihydroxy-3-methylpentanoate), EC 4.2.1.9
   (2R,3R)-2,3-dihydroxy-3-methylpentanoate → (S)-3-methyl-2-oxopentanoate + H2O  (mitochondrion)
   Genes: ILV3 [W0TB52_KLUMD]

286. lanosterol synthase, EC 5.4.99.7
   (S)-2,3-epoxysqualene → lanosterol  (cytoplasm)
   Genes: ERG7 [W0T9Z7_KLUMD]

287. cytochrome P450 lanosterol 14-alpha-demethylase (NADP), EC 1.14.13.70, 1.6.2.4
   2 H+ + lanosterol + 3 NADPH + 3 oxygen → 4,4-dimethyl-5alpha-cholesta-8,14,24-trien-3beta-ol + formate + 4 H2O + 3 NADP(+)  (cytoplasm)
   Genes: ERG11 [W0TA79_KLUMD] and NCP1 [W0T800_KLUMD]

288. C-14 sterol reductase, EC 1.3.1.70
   4,4-dimethyl-5alpha-cholesta-8,14,24-trien-3beta-ol + H+ + NADPH → 14-demethyllanosterol + NADP(+)  (cytoplasm)
   Genes: ERG24 [W0TG18_KLUMD]

289. mannose-1-phosphate guanylyltransferase, EC 2.7.7.13
   D-mannose 1-phosphate + GTP + H+ → diphosphate + GDP-alpha-D-mannose  (cytoplasm)
   Genes: PSA1 [W0TF02_KLUMD]

290. methylisocitrate lyase, EC 4.1.3.30
   (2S,3R)-3-hydroxybutane-1,2,3-tricarboxylic acid → pyruvate + succinate  (mitochondrion)
   Genes: ICL2 [W0TF68_KLUMD]

291. acetolactate synthase, EC 2.2.1.6
   H+ + 2 pyruvate → 2-acetyllactic acid + CO2  (mitochondrion)
   Genes: (ILV6 [W0T8S2_KLUMD] and ILV2 [W0T7M0_KLUMD]) or ILV2 [W0T7M0_KLUMD]

292. acetohydroxy acid isomeroreductase, EC 1.1.1.86
   2-acetyllactic acid + H+ + NADPH → (R)-2,3-dihydroxy-3-methylbutanoate + NADP(+)  (mitochondrion)
   Genes: ILV5 [W0TAV6_KLUMD]

293. dihydroxy-acid dehydratase (2,3-dihydroxy-3-methylbutanoate), EC 4.2.1.9
   (R)-2,3-dihydroxy-3-methylbutanoate → 3-methyl-2-oxobutanoate + H2O  (mitochondrion)
   Genes: ILV3 [W0TB52_KLUMD]

294. nucleoside diphosphate kinase, EC 2.7.4.6
   ATP + dADP → ADP + dATP  (cytoplasm)
   Genes: YNK1 [W0T4F5_KLUMD]

295. nucleoside diphosphate kinase, EC 2.7.4.6
   ATP + dCDP → ADP + dCTP  (cytoplasm)
   Genes: YNK1 [W0T4F5_KLUMD]

296. nucleoside diphosphate kinase, EC 2.7.4.6
   ATP + dGDP → ADP + dGTP  (cytoplasm)
   Genes: YNK1 [W0T4F5_KLUMD]

297. nucleoside diphosphate kinase, EC 2.7.4.6
   ATP + dTDP → ADP + dTTP  (cytoplasm)
   Genes: YNK1 [W0T4F5_KLUMD]

298. nucleoside diphosphate kinase, EC 2.7.4.6
   ATP + GDP → ADP + GTP  (cytoplasm)
   Genes: YNK1 [W0T4F5_KLUMD]

299. nucleoside diphosphate kinase, EC 2.7.4.6
   ATP + IDP → ADP + ITP  (cytoplasm)
   Genes: YNK1 [W0T4F5_KLUMD]

300. nucleoside diphosphate kinase, EC 2.7.4.6
   ATP + dIDP ⇌ ADP + dITP  (cytoplasm)
   Genes: YNK1 [W0T4F5_KLUMD]

301. nucleoside diphosphate kinase, EC 2.7.4.6
   ATP + dUDP ⇌ ADP + dUTP  (cytoplasm)
   Genes: YNK1 [W0T4F5_KLUMD]

302. nucleoside-diphosphate kinase (ATP:UDP), EC 2.7.4.6
   ATP + UDP → ADP + UTP  (cytoplasm)
   Genes: YNK1 [W0T4F5_KLUMD]

303. O-acetylhomoserine (thiol)-lyase, EC 2.5.1.47, 2.5.1.49
   methanethiol + O-acetyl-L-homoserine → acetate + H+ + L-methionine  (cytoplasm)
   Genes: MET17 [W0T8A1_KLUMD]

304. O-acetylhomoserine (thiol)-lyase, EC 2.5.1.47, 2.5.1.49
   hydrogen sulfide + O-acetyl-L-homoserine → acetate + H+ + L-homocysteine  (cytoplasm)
   Genes: MET17 [W0T8A1_KLUMD]

305. porphobilinogen synthase, EC 4.2.1.24
   2 5-aminolevulinate → H+ + 2 H2O + porphobilinogen  (cytoplasm)
   Genes: HEM2 [W0T6R3_KLUMD]

306. hydroxymethylbilane synthase, EC 2.5.1.61
   H2O + 4 porphobilinogen → 4 ammonium + preuroporphyrinogen  (cytoplasm)
   Genes: HEM3 [W0TAL0_KLUMD]

307. uroporphyrinogen-III synthase, EC 4.2.1.75
   preuroporphyrinogen → H2O + uroporphyrinogen III  (cytoplasm)
   Genes: HEM4 [W0T4H7_KLUMD]

308. uroporphyrinogen decarboxylase (uroporphyrinogen III), EC 4.1.1.37
   4 H+ + uroporphyrinogen III → 4 CO2 + coproporphyrinogen III  (cytoplasm)
   Genes: HEM12 [W0T965_KLUMD]

309. coproporphyrinogen oxidase (O2 required), EC 1.3.3.3
   coproporphyrinogen III + 2 H+ + oxygen → 2 CO2 + 2 H2O + protoporphyrinogen  (cytoplasm)
   Genes: HEM13 [W0TDD9_KLUMD]

310. proline oxidase (NAD), EC 1.5.5.2
   FAD + L-proline → 1-pyrroline-5-carboxylate + FADH2  (mitochondrion)
   Genes: PUT1 [W0TBY7_KLUMD]

311. protoporphyrinogen oxidase, EC 1.3.3.4
   3 oxygen + 2 protoporphyrinogen → 6 H2O + 2 protoporphyrin  (mitochondrion)
   Genes: HEM14 [W0TH65_KLUMD]

312. ferrochelatase, EC 4.99.1.1
   iron(2+) + protoporphyrin → ferroheme b + 2 H+  (mitochondrion)
   Genes: HEM15 [W0T997_KLUMD]

313. Heme O synthase, EC 2.5.1.-
   farnesyl diphosphate + ferroheme b + H2O → diphosphate + heme o  (mitochondrion)
   Genes: COX10 [W0T9N5_KLUMD]

314. purine-nucleoside phosphorylase, EC 2.4.2.1, 2.4.2.28, 3.2.2.3
   nicotinamide ribose + phosphate → alpha-D-ribose 1-phosphate(2-) + H+ + nicotinamide  (cytoplasm)
   Genes: URH1 [W0T754_KLUMD] and MEU1 [W0T7Y2_KLUMD] and PNP1 [W0TEM5_KLUMD]

315. guanosine phosphorylase, EC 2.4.2.1
   guanosine + phosphate ⇌ alpha-D-ribose 1-phosphate(2-) + guanine  (cytoplasm)
   Genes: PNP1 [W0TEM5_KLUMD]

316. inosine phosphorylase, EC 2.4.2.1
   inosine + phosphate ⇌ alpha-D-ribose 1-phosphate(2-) + hypoxanthine  (cytoplasm)
   Genes: PNP1 [W0TEM5_KLUMD]

317. guanosine phosphorylase, EC 2.4.2.1
   guanosine + phosphate ⇌ alpha-D-ribose 1-phosphate(2-) + guanine  (mitochondrion)
   Genes: PNP1 [W0TEM5_KLUMD]

318. pyrroline-5-carboxylate reductase, EC 1.5.1.2
   1-pyrroline-5-carboxylate + 2 H+ + NADPH → L-proline + NADP(+)  (cytoplasm)
   Genes: PRO3 [W0TED6_KLUMD]

319. S-adenosyl-L-methionine:3-hexaprenyl-4,5-dihydroxylate O-methyltransferase, EC 1.14.13.-, 2.1.1.114, 2.1.1.201, 2.1.1.64, 2.7.-.-
   3-hexaprenyl-4,5-dihydroxybenzoic acid + S-adenosyl-L-methionine → 3-hexaprenyl-4-hydroxy-5-methoxybenzoic acid + H+ + S-adenosyl-L-homocysteine  (mitochondrion)
   Genes: COQ4 [W0TGJ8_KLUMD] and COQ8 [W0TEV1_KLUMD] and COQ6 [W0T2F2_KLUMD] and COQ9 [W0TD47_KLUMD] and COQ5 [W0T570_KLUMD] and COQ3 [W0T302_KLUMD] and CAT5 [W0T8B8_KLUMD]

320. squalene epoxidase (NAD), EC 1.14.14.17
   H+ + NADH + oxygen + squalene → (S)-2,3-epoxysqualene + H2O + NAD  (endoplasmic reticulum)
   Genes: ERG1 [W0TBM3_KLUMD]

321. squalene epoxidase (NADP), EC 1.14.14.17
   H+ + NADPH + oxygen + squalene → (S)-2,3-epoxysqualene + H2O + NADP(+)  (endoplasmic reticulum)
   Genes: ERG1 [W0TBM3_KLUMD]

322. tetrahydrofolate aminomethyltransferase, EC 1.4.4.2, 1.8.1.4, 2.1.2.10
   5,10-methenyl-THF + H2O → 5-formyltetrahydrofolic acid + H+  (mitochondrion)
   Genes: GCV3 [W0TCR3_KLUMD] and GCV1 [W0TBW1_KLUMD] and LPD1 [W0TFW6_KLUMD] and GCV2 [W0TD64_KLUMD]

323. trans-pentaprenyltranstransferase, EC 2.5.1.-
   isopentenyl diphosphate + pentaprenyl diphosphate → diphosphate + hexaprenyl diphosphate  (mitochondrion)
   Genes: COQ1 [W0TDI0_KLUMD]

324. hydroxybenzoate octaprenyltransferase, EC 2.5.1.39
   4-hydroxybenzoate + hexaprenyl diphosphate → 3-hexaprenyl-4-hydroxybenzoic acid + diphosphate  (mitochondrion)
   Genes: COQ2 [W0T503_KLUMD]

325. UDPglucose 4-epimerase, EC 5.1.3.2, 5.1.3.3
   UDP-D-glucose ⇌ UDP-D-galactose  (cytoplasm)
   Genes: GAL10 [W0T5V9_KLUMD]

326. B-ketoacyl-CoA reductase ((S)-3-hydroxytetradecanoyl-CoA), EC 1.1.1.330
   H+ + 3-oxotetradecanoyl-CoA + NADPH → NADP(+) + (S)-3-hydroxytetradecanoyl-CoA  (endoplasmic reticulum membrane)
   Genes: IFA38 [W0T7P9_KLUMD]

327. B-hydroxyacyl-CoA dehydratase (trans-tetradec-2-enoyl-CoA), EC 4.2.1.134
   (S)-3-hydroxytetradecanoyl-CoA ⇌ H2O + trans-tetradec-2-enoyl-CoA  (endoplasmic reticulum membrane)
   Genes: PHS1 [W0T8S9_KLUMD]

328. trans-2-enoyl-CoA reductase (n-C14:0CoA), EC 1.3.1.93
   H+ + NADPH + trans-tetradec-2-enoyl-CoA → myristoyl-CoA + NADP(+)  (endoplasmic reticulum membrane)
   Genes: TSC13 [W0T472_KLUMD]

329. B-ketoacyl-CoA reductase ((S)-3-hydroxypalmitoyl-CoA), EC 1.1.1.330
   H+ + 3-oxopalmitoyl-CoA + NADPH → NADP(+) + (S)-3-hydroxypalmitoyl-CoA  (endoplasmic reticulum membrane)
   Genes: IFA38 [W0T7P9_KLUMD]

330. B-hydroxyacyl-CoA dehydratase (trans-hexadec-2-enoyl-CoA), EC 4.2.1.134
   (S)-3-hydroxypalmitoyl-CoA ⇌ H2O + trans-hexadec-2-enoyl-CoA  (endoplasmic reticulum membrane)
   Genes: PHS1 [W0T8S9_KLUMD]

331. trans-2-enoyl-CoA reductase (n-C16:0CoA), EC 1.3.1.93
   H+ + NADPH + trans-hexadec-2-enoyl-CoA → palmitoyl-CoA + NADP(+)  (endoplasmic reticulum membrane)
   Genes: TSC13 [W0T472_KLUMD]

332. elongase II (3-oxooctadecanoyl-CoA), EC 2.3.1.199
   malonyl-CoA + H+ + palmitoyl-CoA → CO2 + CoA + 3-oxooctadecanoyl-CoA  (endoplasmic reticulum membrane)
   Genes: ELO2 [W0T4N5_KLUMD]

333. B-ketoacyl-CoA reductase (3-hydroxyoctadecanoyl-CoA), EC 1.1.1.330
   H+ + 3-oxooctadecanoyl-CoA + NADPH → NADP(+) + 3-hydroxyoctadecanoyl-CoA  (endoplasmic reticulum membrane)
   Genes: IFA38 [W0T7P9_KLUMD]

334. B-hydroxyacyl-CoA dehydratase (trans-octadec-2-enoyl-CoA), EC 4.2.1.134
   3-hydroxyoctadecanoyl-CoA ⇌ H2O + trans-octadec-2-enoyl-CoA  (endoplasmic reticulum membrane)
   Genes: PHS1 [W0T8S9_KLUMD]

335. trans-2-enoyl-CoA reductase (n-C18:0CoA), EC 1.3.1.93
   H+ + NADPH + trans-octadec-2-enoyl-CoA → stearoyl-CoA + NADP(+)  (endoplasmic reticulum membrane)
   Genes: TSC13 [W0T472_KLUMD]

336. elongase II or III (3-oxoicosanoyl-CoA), EC 2.3.1.199
   malonyl-CoA + H+ + stearoyl-CoA → CO2 + CoA + 3-oxoicosanoyl-CoA  (endoplasmic reticulum membrane)
   Genes: ELO2 [W0T4N5_KLUMD] or ELO3 [W0TBZ3_KLUMD]

337. B-ketoacyl-CoA reductase (3-hydroxyicosanoyl-CoA), EC 1.1.1.330
   H+ + 3-oxoicosanoyl-CoA + NADPH → NADP(+) + 3-hydroxyicosanoyl-CoA  (endoplasmic reticulum membrane)
   Genes: IFA38 [W0T7P9_KLUMD]

338. B-hydroxyacyl-CoA dehydratase (trans-icos-2-enoyl-CoA), EC 4.2.1.134
   3-hydroxyicosanoyl-CoA ⇌ H2O + trans-icos-2-enoyl-CoA  (endoplasmic reticulum membrane)
   Genes: PHS1 [W0T8S9_KLUMD]

Subsystem: Biosynthesis of secondary metabolites